Photosynthesis > photophosphorylation > photosystem II > PS-II complex
Lolium perenne, MapMan bin assignment (PLAZA 5.0)

Identifier: 1.1.1.2
Parent bin: Photosynthesis > photophosphorylation > photosystem II
Child terms with annotated genes: Photosynthesis > photophosphorylation > photosystem II > PS-II complex > reaction center complex (6); Photosynthesis > photophosphorylation > photosystem II > PS-II complex > component PsbTn (1); Photosynthesis > photophosphorylation > photosystem II > PS-II complex > component PsbW (2); Photosynthesis > photophosphorylation > photosystem II > PS-II complex > component PsbX (1); Photosynthesis > photophosphorylation > photosystem II > PS-II complex > oxygen-evolving center (OEC) extrinsic components (3); Photosynthesis > photophosphorylation > photosystem II > PS-II complex > component PsbH (1); Photosynthesis > photophosphorylation > photosystem II > PS-II complex > component PsbK (4); Photosynthesis > photophosphorylation > photosystem II > PS-II complex > component PsbL (1); Photosynthesis > photophosphorylation > photosystem II > PS-II complex > component PsbR (3)

Photosynthesis > photophosphorylation > photosystem II > PS-II complex > reaction center complex (6):
- V3.Lp_chr3_0G6074
- V3.Lp_chr3_0G46
- V3.Lp_chr6_0G7022
- V3.Lp_scaffold_4680G12
- V3.Lp_scaffold_4680G16
- V3.Lp_chr3_0G40

Photosynthesis > photophosphorylation > photosystem II > PS-II complex > component PsbTn (1):
V3.Lp_chr4_0G20068

Photosynthesis > photophosphorylation > photosystem II > PS-II complex > component PsbW (2):
V3.Lp_chr1_0G17264 V3.Lp_chr3_0G19620

Photosynthesis > photophosphorylation > photosystem II > PS-II complex > component PsbX (1):
- V3.Lp_chr2_0G2856

Photosynthesis > photophosphorylation > photosystem II > PS-II complex > oxygen-evolving center (OEC) extrinsic components (3):
V3.Lp_chr2_0G12192, V3.Lp_chr2_0G11570, V3.Lp_chr2_0G7352

Photosynthesis > photophosphorylation > photosystem II > PS-II complex > component PsbH (1):
V3.Lp_chr4_0G18770

Photosynthesis > photophosphorylation > photosystem II > PS-II complex > component PsbK (4):
V3.Lp_chr1_0G7426 V3.Lp_chr6_0G5942 V3.Lp_chr4_0G16104 V3.Lp_chr3_0G44

Photosynthesis > photophosphorylation > photosystem II > PS-II complex > component PsbL (1):
- V3.Lp_chr5_0G9672

Photosynthesis > photophosphorylation > photosystem II > PS-II complex > component PsbR (3):
V3.Lp_chr2_0G12066, V3.Lp_chr2_0G12070, V3.Lp_chr7_0.1G7194
